A KEGG organism pathway
Organism: Mameliella alba (Prokaryotes > Bacteria > Alphaproteobacteria > Mameliella)
The steps and any description are KEGG's general ones. This genome's genes are matched to them by orthology.

[Reactions]
- Cyclohexanone => epsilon-Caprolactone. Cyclohexanone + Oxygen + NADPH + H+ <=> epsilon-Caprolactone + NADP+ + H2O (R02231, EC 1.14.13.22). Catalysed by cyclohexanone monooxygenase: KU6B_59950.
- epsilon-Caprolactone => 6-Hydroxyhexanoic acid. epsilon-Caprolactone + H2O <=> 6-Hydroxyhexanoic acid (R03751, EC 3.1.1.17, 3.1.1.83). Catalysed by gluconolactonase: KU6B_34730, KU6B_41060; epsilon-lactone hydrolase: KU6B_49780, KU6B_59960.
- Adipyl-CoA => 5-Carboxy-2-pentenoyl-CoA. Adipyl-CoA + FAD <=> 5-Carboxy-2-pentenoyl-CoA + FADH2 (R06943, EC 1.3.99.-). Catalysed by acyl-CoA dehydrogenase: KU6B_60040.
- 5-Carboxy-2-pentenoyl-CoA => (3S)-3-Hydroxyadipyl-CoA. 5-Carboxy-2-pentenoyl-CoA + H2O <=> (3S)-3-Hydroxyadipyl-CoA (R06942, EC 4.2.1.17). Catalysed by 3-hydroxyacyl-CoA dehydrogenase / enoyl-CoA hydratase / 3-hydroxybutyryl-CoA epimerase: KU6B_12670.
- (3S)-3-Hydroxyadipyl-CoA => 3-Oxoadipyl-CoA. (3S)-3-Hydroxyadipyl-CoA + NAD+ <=> 3-Oxoadipyl-CoA + NADH + H+ (R06941, EC 1.1.1.35). Catalysed by 3-hydroxyacyl-CoA dehydrogenase / enoyl-CoA hydratase / 3-hydroxybutyryl-CoA epimerase: KU6B_12670.
- Cyclohexane => Cyclohexanol. Cyclohexane + Oxygen + NADH + H+ <=> Cyclohexanol + NAD+ + H2O (R06945, EC 1.14.15.3). Catalysed by alkane 1-monooxygenase: KU6B_07760, KU6B_17700.
- Cyclohexanol <=> Cyclohexanone. Cyclohexanone + NADH + H+ <=> Cyclohexanol + NAD+ (R02229, EC 1.1.1.163). Catalysed by cyclopentanol dehydrogenase: KU6B_59940.

This pathway is Caprolactam degradation - Mameliella alba.
KEGG pathway malu00930
Class: Metabolism > Xenobiotics biodegradation and metabolism
